IMP biosynthesis via de novo pathway in Mycobacterium liflandii 128FXT

Class: Purine metabolism. Proteins placed by automatic annotation (unreviewed entries).

Sub-pathway: IMP from 5-formamido-1-(5-phospho-D-ribosyl)imidazole-4-carboxamide
Step 1 of 1: IMP cyclohydrolase (EC 3.5.4.10); phosphoribosylaminoimidazolecarboxamide formyltransferase (EC 2.1.2.3). Genes: purH (MULP_04757, L7VCI7)
  IMP + H2O = 5-formamido-1-(5-phospho-D-ribosyl)imidazole-4-carboxamide [RHEA:18445]
  (6R)-10-formyltetrahydrofolate + 5-amino-1-(5-phospho-beta-D-ribosyl)imidazole-4-carboxamide = 5-formamido-1-(5-phospho-D-ribosyl)imidazole-4-carboxamide + (6S)-5,6,7,8-tetrahydrofolate [RHEA:22192]

Sub-pathway: N(1)-(5-phospho-D-ribosyl)glycinamide from 5-phospho-alpha-D-ribose 1-diphosphate
Step 1 of 2: amidophosphoribosyltransferase (EC 2.4.2.14). Genes: purF (MULP_05117, L7V9S6)
  5-phospho-beta-D-ribosylamine + L-glutamate + diphosphate = 5-phospho-alpha-D-ribose 1-diphosphate + L-glutamine + H2O [RHEA:14905]
Step 2 of 2: phosphoribosylamine--glycine ligase (EC 6.3.4.13). Genes: purD (MULP_05167, L7V9W4)
  5-phospho-beta-D-ribosylamine + glycine + ATP = N(1)-(5-phospho-beta-D-ribosyl)glycinamide + ADP + phosphate + H(+) [RHEA:17453]

Sub-pathway: N(2)-formyl-N(1)-(5-phospho-D-ribosyl)glycinamide from N(1)-(5-phospho-D-ribosyl)glycinamide (10-formyl THF route)
Step 1 of 1: phosphoribosylglycinamide formyltransferase 1 (EC 2.1.2.2). Genes: purN (MULP_04758, L7V8U9)
  N(1)-(5-phospho-beta-D-ribosyl)glycinamide + (6R)-10-formyltetrahydrofolate = N(2)-formyl-N(1)-(5-phospho-beta-D-ribosyl)glycinamide + (6S)-5,6,7,8-tetrahydrofolate + H(+) [RHEA:15053]

Sub-pathway: 5-amino-1-(5-phospho-D-ribosyl)imidazole from N(2)-formyl-N(1)-(5-phospho-D-ribosyl)glycinamide
Step 1 of 2: phosphoribosylformylglycinamidine synthase (EC 6.3.5.3). Genes: purS (MULP_05137, L7V9T8), purL (MULP_05125, L7VEB9)
  N(2)-formyl-N(1)-(5-phospho-beta-D-ribosyl)glycinamide + L-glutamine + ATP + H2O = 2-formamido-N(1)-(5-O-phospho-beta-D-ribosyl)acetamidine + L-glutamate + ADP + phosphate + H(+) [RHEA:17129]
Step 1 of 2: phosphoribosylformylglycinamidine synthase (EC 6.3.5.3); glutaminase (EC 3.5.1.2). Genes: purQ (MULP_05136, L7VDG7)
  N(2)-formyl-N(1)-(5-phospho-beta-D-ribosyl)glycinamide + L-glutamine + ATP + H2O = 2-formamido-N(1)-(5-O-phospho-beta-D-ribosyl)acetamidine + L-glutamate + ADP + phosphate + H(+) [RHEA:17129]
  L-glutamine + H2O = L-glutamate + NH4(+) [RHEA:15889]
Step 2 of 2: phosphoribosylformylglycinamidine cyclo-ligase (EC 6.3.3.1). Genes: purM (MULP_05116, L7VDF3)
  2-formamido-N(1)-(5-O-phospho-beta-D-ribosyl)acetamidine + ATP = 5-amino-1-(5-phospho-beta-D-ribosyl)imidazole + ADP + phosphate + H(+) [RHEA:23032]

Sub-pathway: 5-amino-1-(5-phospho-D-ribosyl)imidazole-4-carboxylate from 5-amino-1-(5-phospho-D-ribosyl)imidazole (N5-CAIR route)
Step 1 of 2: 5-(carboxyamino)imidazole ribonucleotide synthase (EC 6.3.4.18). Genes: purK (MULP_01420, L7V0V4)
  5-amino-1-(5-phospho-beta-D-ribosyl)imidazole + hydrogencarbonate + ATP = 5-carboxyamino-1-(5-phospho-D-ribosyl)imidazole + ADP + phosphate + 2 H(+) [RHEA:19317]
Step 2 of 2: 5-(carboxyamino)imidazole ribonucleotide mutase (EC 5.4.99.18). Genes: purE (MULP_01421, L7V5I1)
  5-carboxyamino-1-(5-phospho-D-ribosyl)imidazole + H(+) = 5-amino-1-(5-phospho-D-ribosyl)imidazole-4-carboxylate [RHEA:13193]

Sub-pathway: 5-amino-1-(5-phospho-D-ribosyl)imidazole-4-carboxamide from 5-amino-1-(5-phospho-D-ribosyl)imidazole-4-carboxylate
Step 1 of 2: phosphoribosylaminoimidazolesuccinocarboxamide synthase (EC 6.3.2.6). Genes: purC (MULP_05150, L7VDH8)
  5-amino-1-(5-phospho-D-ribosyl)imidazole-4-carboxylate + L-aspartate + ATP = (2S)-2-[5-amino-1-(5-phospho-beta-D-ribosyl)imidazole-4-carboxamido]succinate + ADP + phosphate + 2 H(+) [RHEA:22628]
Step 2 of 2: adenylosuccinate lyase (EC 4.3.2.2). Genes: purB (MULP_05157, L7VED8)
  (2S)-2-[5-amino-1-(5-phospho-beta-D-ribosyl)imidazole-4-carboxamido]succinate = 5-amino-1-(5-phospho-beta-D-ribosyl)imidazole-4-carboxamide + fumarate [RHEA:23920]
  N(6)-(1,2-dicarboxyethyl)-AMP = fumarate + AMP [RHEA:16853]

Sub-pathway: formate from 10-formyl-5,6,7,8-tetrahydrofolate
Step 1 of 1: formyltetrahydrofolate deformylase (EC 3.5.1.10). Genes: purU (MULP_01908, L7V5S2)
  (6R)-10-formyltetrahydrofolate + H2O = (6S)-5,6,7,8-tetrahydrofolate + formate + H(+) [RHEA:19833]
